# Camk2b
Organism: Rattus norvegicus (translated from human by orthology)
Modification: phosphorylation
Protein name: Calcium/calmodulin-dependent protein kinase type II subunit beta

Substrates and sites (the sources may list a subunit or partner of the modifying enzyme):
- Camk2a: Thr253 [PhosphoSite]; Thr286 [PhosphoSite]; Ser314 [PhosphoSite]
- Camk2b: Thr254 [PhosphoSite]; Ser280 [PhosphoSite]; Thr287 [PhosphoSite]; Thr306 [PhosphoSite]; Thr307 [PhosphoSite]; Thr311 [PhosphoSite]; Ser315 [PhosphoSite]; Thr320 [PhosphoSite]; Thr321 [PhosphoSite]; Thr325 [PhosphoSite]; Ser327 [PhosphoSite]; Thr328 [PhosphoSite]; Ser331 [PhosphoSite]; Thr333 [PhosphoSite]; Thr334 [PhosphoSite]; Ser343 [PhosphoSite]; Ser358 [PhosphoSite]; Ser363 [PhosphoSite]; Ser367 [PhosphoSite]; Ser371 [PhosphoSite]; Thr381 [PhosphoSite]; Thr382 [PhosphoSite]; Ser397 [PhosphoSite]; Thr400 [PhosphoSite]; Thr401 [PhosphoSite]
- Cdc20: Ser51 [PhosphoSite]
- Dlgap1: Ser389 [PhosphoSite]; Ser691 [PhosphoSite]; Ser947 [PhosphoSite]
- Dlgap2: Ser1012 [PhosphoSite]
- Dlgap3: Ser930 [PhosphoSite]
- Gsk3a: Ser21 [PhosphoSite]
- Gsk3b: Ser9 [PhosphoSite]
- Lrrc7: Ser826 [PhosphoSite]; Thr827 [PhosphoSite]; Ser1392 [PhosphoSite]
- Ppp1r9b: Ser99 [PhosphoSite]; Ser100 [PhosphoSite]
- Prkaa1: Thr183 [PhosphoSite]
- Shank1: Ser783 [PhosphoSite]
- Shank3: Ser694 [PhosphoSite]; Ser1511 [PhosphoSite]
- Syngap1: Ser765 [PhosphoSite]; Ser766 [PhosphoSite]; Ser1073 [PhosphoSite]; Ser1114 [PhosphoSite]; Ser1118 [PhosphoSite]; Ser1121 [PhosphoSite]